Protein translocation > chloroplast > outer envelope TOC translocation system > preprotein receptor (Toc64-III)
Brachypodium distachyon, MapMan bin assignment (PLAZA 5.0)

Identifier: 23.1.2.4
Parent bin: Protein translocation > chloroplast > outer envelope TOC translocation system

Genes assigned to this bin (1):
- LOC100846161 (outer envelope protein 64, chloroplastic)
